Organism: Physcomitrium patens
Source: MapMan bin assignment (PLAZA 5.0)

Genes assigned to this bin (1):
- LOC112286795 (mediator of RNA polymerase II transcription subunit 16)

MapMan bin: RNA biosynthesis > RNA polymerase II-dependent transcription > transcription co-activation > MEDIATOR complex > tail module > component MED16
Identifier: 15.3.4.4.3.6
Parent bin: RNA biosynthesis > RNA polymerase II-dependent transcription > transcription co-activation > MEDIATOR complex > tail module
